Two-component system - Brevundimonas diminuta
KEGG pathway bdm02020
Organism: Brevundimonas diminuta (Prokaryotes > Bacteria > Alphaproteobacteria > Brevundimonas)
The steps and any description are KEGG's general ones. This genome's genes are matched to them by orthology.
Class: Environmental Information Processing > Signal transduction

[Interactions and regulation (reference wiring, genes placed by orthology)]
  Orthophosphate is linked to EQG53_16035 [phoR] (relation type not given).
  EQG53_16035 [phoR] activates phoB by phosphorylation.
  Potassium cation is linked to EQG53_07950 [envZ] (relation type not given).
  EQG53_07950 [envZ] activates EQG53_07955 [ompR] by phosphorylation.
  L-Noradrenaline/L-Adrenaline activates EQG53_01190 [qseC]/EQG53_11595 [qseC].
  EQG53_01190 [qseC]/EQG53_11595 [qseC] activates EQG53_01185 [qseB]/EQG53_11590 [qseB] by phosphorylation.
  EQG53_01185 [qseB]/EQG53_11590 [qseB] induces expression of EQG53_15100 [fliC]/EQG53_15110 [fliC]/EQG53_15115 [fliC] and motA.
  Potassium cation activates EQG53_12720 [kdpD].
  EQG53_12720 [kdpD] activates EQG53_12715 [kdpE] by phosphorylation.
  EQG53_12715 [kdpE] induces expression of kdpA, kdpB and kdpC.
  glnD activates EQG53_11380 [glnB].
  Nitrogen is linked to EQG53_11610 [ntrY] (relation type not given).
  EQG53_11610 [ntrY] activates EQG53_11615 [ntrX] by phosphorylation.
  L-Noradrenaline/L-Adrenaline is linked to EQG53_01190 [qseC]/EQG53_11595 [qseC] (relation type not given).
  EQG53_05135 [chvG] activates EQG53_05140 [chvI] by phosphorylation.
  The complex of EQG53_00055 [cheA] + EQG53_00070 [mcp] group (EQG53_00070 [mcp], EQG53_04450 [mcp], EQG53_07790 [mcp], EQG53_07005 [mcp], EQG53_01945 [mcp]) + EQG53_00050 [cheW] activates EQG53_00035 [cheY] group (EQG53_00035 [cheY], EQG53_00060 [cheY], EQG53_04760 [cheY], EQG53_17200 [cheY]) and EQG53_08210 [cheB]/EQG53_00040 [cheB] by phosphorylation.
  EQG53_08210 [cheB]/EQG53_00040 [cheB] inhibits EQG53_00070 [mcp] group by demethylation.
  EQG53_08215 [cheR]/EQG53_00045 [cheR]/EQG53_04765 [cheR] activates EQG53_00070 [mcp] group by methylation.
  EQG53_16815 [divJ] activates EQG53_09465 [pleD] and EQG53_09460 [divK] by phosphorylation.
  EQG53_09460 [divK] activates EQG53_07580 [pleC].
  EQG53_09460 [divK] indirectly inhibits EQG53_07730 [cckA].
  EQG53_07730 [cckA] activates EQG53_04755 [chpT] by phosphorylation.
  EQG53_04755 [chpT] inhibits EQG53_00820 [cpdR] by phosphorylation.
  EQG53_04755 [chpT] activates EQG53_16780 [ctrA] by phosphorylation.
  EQG53_07580 [pleC] activates EQG53_09465 [pleD] by phosphorylation.
  EQG53_09465 [pleD] is linked to 3',5'-Cyclic diGMP (relation type not given).
  Oxygen is linked to EQG53_00080 [fixL]/EQG53_10015 [fixL] (relation type not given).
  EQG53_00080 [fixL]/EQG53_10015 [fixL] activates EQG53_10355 [fixJ]/EQG53_00085 [fixJ]/EQG53_10010 [fixJ] by phosphorylation.
  EQG53_10355 [fixJ]/EQG53_00085 [fixJ]/EQG53_10010 [fixJ] induces expression of EQG53_06975 [fixK].
  EQG53_15645 [regB]/EQG53_04675 [regB] activates EQG53_15640 [regA]/EQG53_04680 [regA] by phosphorylation.
  EQG53_15640 [regA]/EQG53_04680 [regA] induces expression of EQG53_01820 [CYC]/EQG53_09370 [CYC], petA, EQG53_15295 [fbcH], EQG53_15290 [CYC1]/EQG53_15295 [fbcH], EQG53_14865 [cydA]/EQG53_01085 [cydA], cydB and cydX.

[Genes]
  EQG53_16035: ATPase [K07636; EC 2.7.13.3]
  phoB (EQG53_16010): phosphate regulon transcriptional regulatory protein PhoB [K07657]
  EQG53_15550: alkaline phosphatase [K01113; EC 3.1.3.1]
  EQG53_08395: alkaline phosphatase [K01113; EC 3.1.3.1]
  EQG53_08685: alkaline phosphatase [K01113; EC 3.1.3.1]
  EQG53_06220: phosphate ABC transporter substrate-binding protein [K02040]
  EQG53_15555: phosphatase PAP2 family protein [K09474; EC 3.1.3.2]
  EQG53_06180: phosphatase PAP2 family protein [K09474; EC 3.1.3.2]
  EQG53_07950: HAMP domain-containing protein [K07638; EC 2.7.13.3]
  EQG53_07955: response regulator transcription factor [K07659]
  EQG53_07540: Do family serine endopeptidase [K04771; EC 3.4.21.107]
  EQG53_02160: serine protease [K04771; EC 3.4.21.107]
  EQG53_12195: copper-binding protein [K07810]
  EQG53_12205: efflux RND transporter periplasmic adaptor subunit [K07798]
  EQG53_12200: efflux RND transporter permease subunit [K07787]
  EQG53_01190: two-component sensor histidine kinase [K07645; EC 2.7.13.3]
  EQG53_11595: two-component sensor histidine kinase [K07645; EC 2.7.13.3]
  EQG53_01185: response regulator transcription factor [K07666]
  EQG53_11590: response regulator transcription factor [K07666]
  EQG53_15100: flagellin [K02406]
  EQG53_15110: flagellin [K02406]
  EQG53_15115: flagellin [K02406]
  motA (EQG53_06625): flagellar motor stator protein MotA [K02556]
  EQG53_12720: sensor histidine kinase KdpD [K07646; EC 2.7.13.3]
  EQG53_12715: response regulator [K07667]
  kdpA (EQG53_12740): potassium-transporting ATPase subunit KdpA [K01546]
  kdpB (EQG53_12735): K(+)-transporting ATPase subunit B [K01547; EC 7.2.2.6]
  kdpC (EQG53_12725): potassium-transporting ATPase subunit KdpC [K01548]
  EQG53_13785: heme A synthase [K02259; EC 1.17.99.9]
  EQG53_03165: bifunctional lysylphosphatidylglycerol flippase/synthetase MprF [K14205; EC 2.3.2.3]
  EQG53_05135: HAMP domain-containing protein [K14980; EC 2.7.13.3]
  EQG53_05140: response regulator transcription factor [K14981]
  EQG53_11655: D-alanyl-D-alanine carboxypeptidase [K07260; EC 3.4.17.14]
  EQG53_01730: TonB-dependent receptor [K19611]
  EQG53_05915: hypothetical protein [K07347]
  EQG53_02945: Flp family type IVb pilin [K02651]
  EQG53_05270: Flp family type IVb pilin [K02651]
  cpaB (EQG53_02935): Flp pilus assembly protein CpaB [K02279]
  EQG53_02930: type II and III secretion system protein family protein [K02280]
  EQG53_02920: pilus assembly protein CpaE [K02282]
  EQG53_02915: CpaF family protein [K02283; EC 7.4.2.8]
  EQG53_02910: type II secretion system F family protein [K12510]
  EQG53_02905: type II secretion system F family protein [K12511]
  EQG53_01550: hypothetical protein [K27080]
  glnD (EQG53_03520): [protein-PII] uridylyltransferase [K00990; EC 2.7.7.59]
  EQG53_11380: P-II family nitrogen regulator [K04751]
  glnA (EQG53_11375): type I glutamate--ammonia ligase [K01915; EC 6.3.1.2]
  EQG53_11610: PAS domain-containing sensor histidine kinase [K13598; EC 2.7.13.3]
  EQG53_11615: sigma-54-dependent Fis family transcriptional regulator [K13599]
  EQG53_13470: acetyl-CoA C-acetyltransferase [K00626; EC 2.3.1.9]
  EQG53_15790: acetyl-CoA C-acyltransferase [K00626; EC 2.3.1.9]
  EQG53_06340: acetyl-CoA C-acetyltransferase [K00626; EC 2.3.1.9]
  EQG53_02790: acetyl-CoA C-acetyltransferase [K00626; EC 2.3.1.9]
  rpoN (EQG53_06410): RNA polymerase sigma-54 factor [K03092]
  EQG53_08215: protein-glutamate O-methyltransferase CheR [K00575; EC 2.1.1.80]
  EQG53_00045: chemotaxis protein [K00575; EC 2.1.1.80]
  EQG53_04765: protein-glutamate O-methyltransferase CheR [K00575; EC 2.1.1.80]
  EQG53_00070: methyl-accepting chemotaxis protein [K03406]
  EQG53_04450: methyl-accepting chemotaxis protein [K03406]
  EQG53_07790: PAS domain S-box protein [K03406]
  EQG53_07005: methyl-accepting chemotaxis protein [K03406]
  EQG53_01945: globin-coupled sensor protein [K03406]
  EQG53_00050: chemotaxis protein CheW [K03408]
  EQG53_00055: chemotaxis protein CheA [K03407; EC 2.7.13.3]
  EQG53_00035: response regulator [K03413]
  EQG53_00060: response regulator [K03413]
  EQG53_04760: response regulator [K03413]
  EQG53_17200: response regulator [K03413]
  EQG53_08210: chemotaxis protein CheB [K03412; EC 3.1.1.61, 3.5.1.44]
  EQG53_00040: chemotaxis response regulator protein-glutamate methylesterase [K03412; EC 3.1.1.61, 3.5.1.44]
  EQG53_07580: PAS domain-containing sensor histidine kinase [K07716; EC 2.7.13.3]
  EQG53_09465: PleD family two-component system response regulator [K02488; EC 2.7.7.65]
  EQG53_16815: HAMP domain-containing histidine kinase [K11357; EC 2.7.13.3]
  EQG53_09460: response regulator [K11443]
  EQG53_07730: response regulator [K13587; EC 2.7.13.3]
  EQG53_04755: histidine phosphotransferase [K13588]
  EQG53_16780: response regulator transcription factor [K13584]
  EQG53_00820: response regulator [K13589]
  EQG53_00080: HAMP domain-containing histidine kinase [K14986; EC 2.7.13.3]
  EQG53_10015: HAMP domain-containing histidine kinase [K14986; EC 2.7.13.3]
  EQG53_10355: response regulator [K14987]
  EQG53_00085: response regulator transcription factor [K14987]
  EQG53_10010: response regulator transcription factor [K14987]
  EQG53_06975: cyclic nucleotide-binding domain-containing protein [K15861]
  EQG53_08025: sigma-54-dependent Fis family transcriptional regulator [K10943]
  EQG53_15645: HAMP domain-containing histidine kinase [K15011; EC 2.7.13.3]
  EQG53_04675: HAMP domain-containing histidine kinase [K15011; EC 2.7.13.3]
  EQG53_15640: response regulator transcription factor [K15012]
  EQG53_04680: response regulator transcription factor [K15012]
  petA (EQG53_15300): ubiquinol-cytochrome c reductase iron-sulfur subunit [K00411; EC 7.1.1.8]
  petA (EQG53_12250): ubiquinol-cytochrome c reductase iron-sulfur subunit [K00411; EC 7.1.1.8]
  petA (EQG53_12400): ubiquinol-cytochrome c reductase iron-sulfur subunit [K00411; EC 7.1.1.8]
  EQG53_15290: cytochrome c1 [K00413]
  EQG53_15295: cytochrome b/b6 [K00410]
  EQG53_01820: cytochrome c family protein [K08738]
  EQG53_09370: cytochrome c family protein [K08738]
  EQG53_14865: cytochrome bd-I ubiquinol oxidase subunit CydA [K00425; EC 7.1.1.7]
  EQG53_01085: cytochrome ubiquinol oxidase subunit I [K00425; EC 7.1.1.7]
  cydB (EQG53_14860): cytochrome d ubiquinol oxidase subunit II [K00426; EC 7.1.1.7]
  cydB (EQG53_01080): cytochrome d ubiquinol oxidase subunit II [K00426; EC 7.1.1.7]
  cydX (EQG53_14855): cytochrome bd-I oxidase subunit CydX [K00424; EC 7.1.1.7]
  EQG53_12935: type I secretion protein TolC [K12340]
  EQG53_06115: polysaccharide export protein [K01991]
  EQG53_13660: low molecular weight phosphotyrosine protein phosphatase [K25307; EC 3.1.3.48]
  EQG53_13260: DUF4880 domain-containing protein [K07165]
  EQG53_11105: DUF4880 domain-containing protein [K07165]
  EQG53_01205: DUF4880 domain-containing protein [K07165]
  EQG53_11930: DUF4880 domain-containing protein [K07165]
  EQG53_05735: DUF4880 domain-containing protein [K07165]
  EQG53_06530: response regulator [K20974; EC 2.7.13.3]
  EQG53_11185: response regulator [K20974; EC 2.7.13.3]
  EQG53_13755: response regulator [K20974; EC 2.7.13.3]
  EQG53_17310: response regulator [K20974; EC 2.7.13.3]
